L-homocysteine biosynthesis in Rostratula benghalensis

Class: Amino-acid biosynthesis. Proteins placed by automatic annotation (unreviewed entries).

Sub-pathway: L-homocysteine from S-adenosyl-L-homocysteine
Step 1 of 1: adenosylhomocysteinase (EC 3.13.2.1). Genes: Ahcya (ROSBEN_R02821, A0A7L0DI91), Ahcyl2 (ROSBEN_R14760, A0A7L0DMZ5), Ahcyl1 (ROSBEN_R04508, A0A7L0DP23)
  S-adenosyl-L-homocysteine + H2O = L-homocysteine + adenosine [RHEA:21708]
